Organism: Punica granatum
Source: MapMan bin assignment (PLAZA 5.0)

Molybdenum cofactor biosynthesis (6):
PGR044G0661 PGR083G1712 PGR102G1747 PGR119G0245 PGR119G0271 PGR142G3971

FMN/FAD biosynthesis (17):
PGR004G2075, PGR031G0982, PGR031G1307, PGR031G2799, PGR042G2777, PGR042G2885, PGR083G2717, PGR092G0005, PGR102G0129, PGR119G0510, PGR119G2005, PGR142G1214, PGR142G1667, PGR142G2669, PGR142G2969, PGR142G4063, PGR142G4253

Iron-sulfur cluster assembly machinery (45):
PGR119G1886, PGR044G1571, PGR004G2365, PGR042G0762, PGR044G1593, PGR044G0478, PGR142G0450, PGR042G2214, PGR031G3026, PGR042G0664, PGR031G3484, PGR083G1211, PGR004G2886, PGR031G2216, PGR083G0503, PGR042G2710, PGR102G2432, PGR042G1667, PGR142G2157, PGR083G1512, PGR042G0448, PGR119G2243, PGR102G3090, PGR004G0821, PGR119G2472,
PGR102G2767, PGR142G3649, PGR142G0161, PGR083G2704, PGR042G3227, PGR119G1249, PGR044G1450, PGR119G0757, PGR004G2229, PGR142G0725, PGR044G0659, PGR042G1735, PGR044G2135, PGR083G2449, PGR102G0658, PGR102G3176, PGR031G2014, PGR142G2655, PGR142G2119, PGR083G1373

Tetrapyrrol biosynthesis (23):
PGR009G0004 PGR024G0002 PGR031G0817 PGR031G1545 PGR031G3300 PGR042G3506 PGR044G1877 PGR044G2307 PGR044G2730 PGR083G1038 PGR083G1562 PGR102G0111 PGR102G1295 PGR102G1995 PGR102G2157 PGR102G2948 PGR119G0840 PGR119G1615 PGR142G0035 PGR142G0362 PGR142G1127 PGR142G2177 PGR142G3360

Chlorophyll (29):
PGR042G1252, PGR031G2717, PGR142G0531, PGR083G2544, PGR004G1631, PGR083G2838, PGR042G2295, PGR031G0770, PGR142G3051, PGR119G1003, PGR102G1582, PGR142G1644, PGR031G0424, PGR046G0002, PGR119G1588, PGR142G1148, PGR042G2423, PGR142G3013, PGR004G1765, PGR004G1605, PGR042G0804, PGR042G1165, PGR142G1067, PGR102G3025, PGR102G2105,
PGR044G0291, PGR102G3353, PGR004G2460, PGR083G0301

Phylloquinone biosynthesis (8):
PGR042G1699, PGR119G1070, PGR119G0537, PGR004G2810, PGR083G0120, PGR119G1138, PGR083G1101, PGR004G0766

Lipoic acid biosynthesis (4):
PGR119G2292 PGR127G0002 PGR031G0661 PGR119G1645

Thiamine pyrophosphate biosynthesis (9):
PGR004G1282, PGR031G3433, PGR042G1198, PGR042G3208, PGR044G0806, PGR083G1840, PGR102G1950, PGR119G0381, PGR119G0650

S-adenosyl methionine (SAM) cycle (8):
PGR004G2895, PGR031G0342, PGR031G0860, PGR031G2021, PGR042G1901, PGR142G0604, PGR142G1016, PGR142G3025

A biosynthesis (8):
PGR004G0897, PGR102G2028, PGR031G3621, PGR044G0341, PGR044G1262, PGR031G0115, PGR083G1301, PGR119G0658

Tetrahydrofolate (20):
PGR004G2224, PGR004G2299, PGR031G3663, PGR042G0733, PGR042G1739, PGR042G2645, PGR042G3407, PGR044G0258, PGR044G0660, PGR044G1242, PGR083G1989, PGR083G2297, PGR083G2466, PGR102G0586, PGR102G2310, PGR119G0223, PGR119G2006, PGR142G0321, PGR142G2437, PGR142G2821

Biotin biosynthesis (4):
PGR042G2886, PGR042G2434, PGR142G2544, PGR083G0205

Pyridoxalphosphate biosynthesis (5):
PGR004G0611, PGR004G2700, PGR102G0784, PGR102G1618, PGR102G1730

Prenylquinone biosynthesis (13):
PGR142G2094 PGR142G4249 PGR004G2528 PGR042G0892 PGR142G2674 PGR142G3770 PGR004G1548 PGR102G0581 PGR031G0641 PGR042G0128 PGR083G0959 PGR119G1769 PGR044G0777

NAD/NADP biosynthesis (13):
PGR004G2213, PGR031G0986, PGR031G3165, PGR042G2513, PGR044G1057, PGR044G1593, PGR083G1570, PGR102G2176, PGR119G0894, PGR119G2403, PGR142G2944, PGR142G3095, PGR142G3307

MapMan bin: Coenzyme metabolism
Identifier: 7
Child terms with annotated genes: Coenzyme metabolism > molybdenum cofactor biosynthesis (6); Coenzyme metabolism > FMN/FAD biosynthesis (17); Coenzyme metabolism > iron-sulfur cluster assembly machinery (45); Coenzyme metabolism > tetrapyrrol biosynthesis (23); Coenzyme metabolism > chlorophyll metabolism (29); Coenzyme metabolism > phylloquinone biosynthesis (8); Coenzyme metabolism > lipoic acid biosynthesis (4); Coenzyme metabolism > thiamine pyrophosphate biosynthesis (9); Coenzyme metabolism > S-adenosyl methionine (SAM) cycle (8); Coenzyme metabolism > coenzyme A biosynthesis (8); Coenzyme metabolism > tetrahydrofolate metabolism (20); Coenzyme metabolism > biotin biosynthesis (4); Coenzyme metabolism > pyridoxalphosphate biosynthesis (5); Coenzyme metabolism > prenylquinone biosynthesis (13); Coenzyme metabolism > NAD/NADP biosynthesis (13)
